Psychrobacter_glaciei_S31_bc26__testmultiplegenomes_RAST_fbamodel_SEED_model (TheMEMOLab/SalmonMicrobialGenomeAtlas_SMGA): D-Glutamine and D-glutamate metabolism
Organism: Psychrobacter glaciei
3 reactions and 3 genes.
The model file names no subsystems; reactions are grouped by the subsystem or pathway that their identifiers have in BiGG, VMH, KEGG or MetaCyc, so a group may be only a fragment of its pathway.

reaction | equation | compartment | EC | gene rule | PMID
UDP-N-acetylmuramate:L-alanine ligase (ADP-forming) | ATP + L-Alanine + UDP-MurNAc -> ADP + Phosphate + H+ + UDP-N-acetylmuramoyl-L-alanine | cytosol_0 | 6.3.2.8 | Psychrobacter_glaciei_S31_bc26__testmultiplegenomes.RAST.CDS.364 | -
UDP-N-acetylmuramoyl-L-alanine:D-glutamate ligase(ADP-forming) | ATP + D-Glutamate + UDP-N-acetylmuramoyl-L-alanine -> ADP + Phosphate + H+ + UDP-N-acetylmuramoyl-L-alanyl-D-glutamate | cytosol_0 | 6.3.2.9 | Psychrobacter_glaciei_S31_bc26__testmultiplegenomes.RAST.CDS.16 | -
glutamate racemase | L-Glutamate <-> D-Glutamate | cytosol_0 | 5.1.1.3 | Psychrobacter_glaciei_S31_bc26__testmultiplegenomes.RAST.CDS.126 | -

Genes: Psychrobacter_glaciei_S31_bc26__testmultiplegenomes.RAST.CDS.364, Psychrobacter_glaciei_S31_bc26__testmultiplegenomes.RAST.CDS.16, Psychrobacter_glaciei_S31_bc26__testmultiplegenomes.RAST.CDS.126